RNA polymerase - Mycoplasma mobile
KEGG pathway mmo03020
Organism: Mycoplasma mobile (Prokaryotes > Bacteria > Mycoplasmatota > Mesomycoplasma)
Derived from the reference map by orthology, which does not show that the pathway is active here.
Class: Genetic Information Processing > Transcription

Genes
  rpoB (MMOB2810): DNA-directed RNA polymerase beta chain [K03043; EC 2.7.7.6]
  rpoC (MMOB2820): DNA-directed RNA polymerase beta' chain [K03046; EC 2.7.7.6]
  rpoA (MMOB2610): DNA-directed RNA polymerase alpha chain [K03040; EC 2.7.7.6]
